ppGpp biosynthesis in Cladosiphon okamuranus
Subsystem of cokagem C.okamuranus carotenoid curated, a genome-scale metabolic model of Cladosiphon okamuranus. It holds 6 reactions and 21 genes.

reaction | equation | compartment | EC | gene rule | PMID
GDPKIN-RXN: GDP kinase | GDP + ATP -> GTP + ADP | cytosol | - | (g11360.t1) or (g7983.t1) or (g12066.t1) or (g8846.t1) or (g15717.t1) or (g4257.t1) or (g5829.t2) or (g5829.t1) or (g3959.t1) or (g16067.t1) or (g16942.t1) or (g5721.t1) or (g9126.t1) or (g15513.t1) or (g8993.t1) | -
GDPPYPHOSKIN-RXN: GTP diphosphokinase | GDP + ATP -> ppGpp + AMP | cytosol | - | (g14627.t1) or (g17342.t1) or (g5521.t1) or (g3374.t1) | -
PPGPPSYN-RXN: guanosine-3',5'-bis(diphosphate) 3'-diphosphatase | ppGpp + H2O -> H+ + diphosphate + GDP | cytosol | - | (g14627.t1) or (g17342.t1) or (g3374.t1) or (g5521.t1) | -
GTPPYPHOSKIN-RXN: GTP diphosphokinase | ATP + GTP -> pppGpp + AMP | cytosol | - | (g17342.t1) or (g14627.t1) or (g3374.t1) or (g5521.t1) | -
PPPGPPHYDRO-RXN: Guanosine 3'-diphosphate 5'-triphosphate 5'-phosphohydrolase | H2O + pppGpp -> phosphate + H+ + ppGpp | cytosol | - | (g8046.t1) or (g8046.t2) | -
RXN0-6427: guanosine 3'-diphosphate 5'-triphosphate 3'-diphosphatase | pppGpp + H2O -> H+ + GTP + diphosphate | cytosol | - | (g14627.t1) or (g17342.t1) or (g5521.t1) or (g3374.t1) | -